Organism: Methylobacterium nonmethylotrophicum. Proteins placed by automatic annotation (unreviewed entries).

Sub-pathway: formate from formaldehyde (H(4)MPT route)
Step 3 of 5: methenyltetrahydromethanopterin cyclohydrolase (EC 3.5.4.27). Genes: mch (EU555_28350, A0A4Z0NIM3)
  5,10-methenyl-5,6,7,8-tetrahydromethanopterin + H2O = N(5)-formyl-5,6,7,8-tetrahydromethanopterin + H(+) [RHEA:19053]
Step 4 of 5: formylmethanofuran--tetrahydromethanopterin N-formyltransferase (EC 2.3.1.101). Genes: fhcD (EU555_28405, A0A4Z0NIE0)
  N-formylmethanofuran + 5,6,7,8-tetrahydromethanopterin + H(+) = N(5)-formyl-5,6,7,8-tetrahydromethanopterin + methanofuran [RHEA:18061]

Pathway: formaldehyde degradation (one-carbon metabolism) in Methylobacterium nonmethylotrophicum.
